Pathway: Folate biosynthesis - Microvirga lotononidis
KEGG pathway mld00790
Organism: Microvirga lotononidis (Prokaryotes > Bacteria > Alphaproteobacteria > Microvirga)
Genes are placed on KEGG's reference pathway by orthology. The organism may not use every step.
Class: Metabolism > Metabolism of cofactors and vitamins

PreQ1 biosynthesis, GTP => 7-Aminomethyl-7-deazaguanine (module M00988, complete in this genome)
1. GTP => Formamidopyrimidine nucleoside triphosphate. GTP + H2O <=> Formamidopyrimidine nucleoside triphosphate (R00428, EC 3.5.4.16). Catalysed by GTP cyclohydrolase IA: folE (U0023_17125).
2. Formamidopyrimidine nucleoside triphosphate => 2,5-Diaminopyrimidine nucleoside triphosphate. Formamidopyrimidine nucleoside triphosphate + H2O <=> 2,5-Diaminopyrimidine nucleoside triphosphate + Formate (R05046, EC 3.5.4.16). Catalysed by GTP cyclohydrolase IA: folE.
3. 2,5-Diaminopyrimidine nucleoside triphosphate <=> 2,5-Diamino-6-(5'-triphosphoryl-3',4'-trihydroxy-2'-oxopentyl)-amino-4-oxopyrimidine (R05048, EC 3.5.4.16). Catalysed by GTP cyclohydrolase IA: folE.
4. 2,5-Diamino-6-(5'-triphosphoryl-3',4'-trihydroxy-2'-oxopentyl)-amino-4-oxopyrimidine => 7,8-Dihydroneopterin 3'-triphosphate. 7,8-Dihydroneopterin 3'-triphosphate + H2O <=> 2,5-Diamino-6-(5'-triphosphoryl-3',4'-trihydroxy-2'-oxopentyl)-amino-4-oxopyrimidine (R04639, EC 3.5.4.16). Catalysed by GTP cyclohydrolase IA: folE.
5. 7,8-Dihydroneopterin 3'-triphosphate => 6-Carboxy-5,6,7,8-tetrahydropterin. 7,8-Dihydroneopterin 3'-triphosphate + H2O <=> 6-Carboxy-5,6,7,8-tetrahydropterin + Acetaldehyde + Triphosphate (R09959, EC 4.1.2.50). Catalysed by 6-pyruvoyltetrahydropterin/6-carboxytetrahydropterin synthase: U0023_25635, U0023_27795, U0023_29090, U0023_08860.
6. 6-Carboxy-5,6,7,8-tetrahydropterin => 7-Carboxy-7-carbaguanine. 6-Carboxy-5,6,7,8-tetrahydropterin <=> 7-Carboxy-7-carbaguanine + Ammonia (R10002, EC 4.3.99.3). Catalysed by 7-carboxy-7-deazaguanine synthase: queE (U0023_25640), queE (U0023_27790), U0023_29100.
7. 7-Carboxy-7-carbaguanine => 7-Cyano-7-carbaguanine. 2 ATP + Ammonia + 7-Carboxy-7-carbaguanine <=> 2 AMP + 2 Diphosphate + 7-Cyano-7-carbaguanine (R09978, EC 6.3.4.20). Catalysed by 7-cyano-7-deazaguanine synthase: queC (U0023_25630), queC (U0023_27800), queC (U0023_29095).
8. 7-Cyano-7-carbaguanine => 7-Aminomethyl-7-carbaguanine. 7-Aminomethyl-7-carbaguanine + 2 NADP+ <=> 7-Cyano-7-carbaguanine + 2 NADPH + 2 H+ (R07605, EC 1.7.1.13). Catalysed by 7-cyano-7-deazaguanine reductase: queF (U0023_20420).

Molybdenum cofactor biosynthesis, GTP => molybdenum cofactor (module M00880, complete in this genome)
1. GTP => (8S)-3',8-Cyclo-7,8-dihydroguanosine 5'-triphosphate. GTP + S-Adenosyl-L-methionine + Reduced acceptor <=> (8S)-3',8-Cyclo-7,8-dihydroguanosine 5'-triphosphate + 5'-Deoxyadenosine + L-Methionine + Acceptor (R09394, EC 4.1.99.22). Catalysed by GTP 3',8-cyclase: moaA (U0023_16310).
2. (8S)-3',8-Cyclo-7,8-dihydroguanosine 5'-triphosphate => Precursor Z. (8S)-3',8-Cyclo-7,8-dihydroguanosine 5'-triphosphate + H2O <=> Precursor Z + Diphosphate (R11372, EC 4.6.1.17). Catalysed by cyclic pyranopterin monophosphate synthase: moaC (U0023_20495).
3. Precursor Z => Molybdopterin. Precursor Z + 2 Thiocarboxy-[sulfur-carrier protein] <=> Molybdopterin + 2 Sulfur-carrier protein (R09395, EC 2.8.1.12). Catalysed by molybdopterin synthase catalytic subunit: U0023_03535.
4. Molybdopterin => Adenylated molybdopterin. ATP + Molybdopterin <=> Diphosphate + Adenylated molybdopterin (R09726, EC 2.7.7.75). Catalysed by molybdopterin adenylyltransferase: moaB (U0023_14790).
5. Adenylated molybdopterin => Molybdoenzyme molybdenum cofactor. Adenylated molybdopterin + Molybdate <=> Molybdoenzyme molybdenum cofactor + AMP + H2O (R09735, EC 2.10.1.1). Catalysed by molybdopterin molybdotransferase: glp (U0023_20500).

Tetrahydrofolate biosynthesis, GTP => THF (module M00126, partly present)
1. GTP => Formamidopyrimidine nucleoside triphosphate. Reaction R00428 (folE), as in step 1 of module M00988.
2. Formamidopyrimidine nucleoside triphosphate => 2,5-Diaminopyrimidine nucleoside triphosphate. Reaction R05046 (folE), as in step 2 of module M00988.
3. 2,5-Diaminopyrimidine nucleoside triphosphate => 2,5-Diamino-6-(5'-triphosphoryl-3',4'-trihydroxy-2'-oxopentyl)-amino-4-oxopyrimidine. Reaction R05048 (folE), as in step 3 of module M00988.
4. 2,5-Diamino-6-(5'-triphosphoryl-3',4'-trihydroxy-2'-oxopentyl)-amino-4-oxopyrimidine => 7,8-Dihydroneopterin 3'-triphosphate. Reaction R04639 (folE), as in step 4 of module M00988.
5. 7,8-Dihydroneopterin 3'-triphosphate => Dihydroneopterin phosphate. Reaction R04638. No gene is listed for this step.
6. Dihydroneopterin phosphate => 7,8-Dihydroneopterin. Reaction R04621. No gene is listed for this step.
7. 7,8-Dihydroneopterin => 6-(Hydroxymethyl)-7,8-dihydropterin. 7,8-Dihydroneopterin <=> Glycolaldehyde + 6-(Hydroxymethyl)-7,8-dihydropterin (R03504, EC 4.1.2.25). Catalysed by 7,8-dihydroneopterin aldolase/epimerase/oxygenase: folB (U0023_22430), folB (U0023_25655), folB (U0023_27775).
8. 6-(Hydroxymethyl)-7,8-dihydropterin => 6-Hydroxymethyl-7,8-dihydropterin diphosphate. ATP + 6-(Hydroxymethyl)-7,8-dihydropterin <=> AMP + 6-Hydroxymethyl-7,8-dihydropterin diphosphate (R03503, EC 2.7.6.3). Catalysed by 2-amino-4-hydroxy-6-hydroxymethyldihydropteridine diphosphokinase: folK (U0023_22435), folK (U0023_27770).
9. From the product of step 7: 6-(Hydroxymethyl)-7,8-dihydropterin => Dihydropteroate. 6-(Hydroxymethyl)-7,8-dihydropterin + 4-Aminobenzoate <=> Dihydropteroate + H2O (R03066, EC 2.5.1.15). Catalysed by dihydropteroate synthase: folP (U0023_22425), folP (U0023_25650), folP (U0023_27780).
10. From the product of step 8: 6-Hydroxymethyl-7,8-dihydropterin diphosphate => Dihydropteroate. 6-Hydroxymethyl-7,8-dihydropterin diphosphate + 4-Aminobenzoate <=> Diphosphate + Dihydropteroate (R03067, EC 2.5.1.15). Catalysed by dihydropteroate synthase: folP.
11. Dihydropteroate => Dihydrofolate. ATP + Dihydropteroate + L-Glutamate <=> ADP + Orthophosphate + Dihydrofolate (R02237, EC 6.3.2.12, 6.3.2.17). Catalysed by dihydrofolate synthase / folylpolyglutamate synthase: U0023_07475.
12. Dihydrofolate <=> Tetrahydrofolate. Tetrahydrofolate + NAD+ <=> Dihydrofolate + NADH + H+ (R00936, EC 1.5.1.3). Catalysed by dihydrofolate reductase: U0023_01700. Alternatively: Tetrahydrofolate + NADP+ <=> Dihydrofolate + NADPH + H+ (R00939, EC 1.5.1.3). Catalysed by dihydrofolate reductase: U0023_01700.

Further reactions
- GTP => 2,5-Diamino-6-(5-phospho-D-ribosylamino)pyrimidin-4(3H)-one. GTP + 4 H2O <=> Formate + 2,5-Diamino-6-(5-phospho-D-ribosylamino)pyrimidin-4(3H)-one + 2 Orthophosphate (R00425, EC 3.5.4.25). Catalysed by GTP cyclohydrolase II: ribA (U0023_06635); 3,4-dihydroxy 2-butanone 4-phosphate synthase / GTP cyclohydrolase II: ribB (U0023_15115).
- 7,8-Dihydroneopterin 3'-triphosphate => 6-Pyruvoyltetrahydropterin. 7,8-Dihydroneopterin 3'-triphosphate <=> 6-Pyruvoyltetrahydropterin + Triphosphate (R04286, EC 4.2.3.12). Catalysed by 6-pyruvoyltetrahydropterin/6-carboxytetrahydropterin synthase: U0023_25635, U0023_27795, U0023_29090, U0023_08860.
- 7,8-Dihydroneopterin => 7,8-Dihydroxanthopterin. 7,8-Dihydroneopterin + Oxygen <=> 7,8-Dihydroxanthopterin + Formate + Glycolaldehyde (R11037, EC 1.13.11.81). Catalysed by 7,8-dihydroneopterin aldolase/epimerase/oxygenase: folB.
- 7,8-Dihydroneopterin <=> 7,8-Dihydromonapterin (R11073, EC 5.1.99.8). Catalysed by 7,8-dihydroneopterin aldolase/epimerase/oxygenase: folB.
- 4-(beta-D-Ribofuranosyl)aniline 5'-phosphate + 6-Hydroxymethyl-7,8-dihydropterin diphosphate => N-[(7,8-Dihydropterin-6-yl)methyl]-4-(beta-D-ribofuranosyl)aniline 5'-phosphate. 6-Hydroxymethyl-7,8-dihydropterin diphosphate + 4-(beta-D-Ribofuranosyl)aniline 5'-phosphate <=> N-[(7,8-Dihydropterin-6-yl)methyl]-4-(beta-D-ribofuranosyl)aniline 5'-phosphate + Diphosphate (R10339, EC 2.5.1.105). Catalysed by 7,8-dihydropterin-6-yl-methyl-4-(beta-D-ribofuranosyl)aminobenzene 5'-phosphate synthase: U0023_30935.
- Dihydrofolate <=> Folate. Dihydrofolate + NAD+ <=> Folate + NADH + H+ (R02235, EC 1.5.1.3). Catalysed by dihydrofolate reductase: U0023_01700.
- Folate => Tetrahydrofolate. Tetrahydrofolate + 2 NAD+ <=> Folate + 2 NADH + 2 H+ (R00937, EC 1.5.1.3). Catalysed by dihydrofolate reductase: U0023_01700.
- Tetrahydrofolate <=> THF-L-glutamate. ATP + Tetrahydrofolate + L-Glutamate <=> ADP + Orthophosphate + THF-L-glutamate (R00942, EC 6.3.2.17). Catalysed by dihydrofolate synthase / folylpolyglutamate synthase: U0023_07475.
- Folate => Tetrahydrofolate. Tetrahydrofolate + 2 NADP+ <=> Folate + 2 NADPH + 2 H+ (R00940, EC 1.5.1.3). Catalysed by dihydrofolate reductase: U0023_01700.
- Dihydrofolate <=> Folate. Dihydrofolate + NADP+ <=> Folate + NADPH + H+ (R02236, EC 1.5.1.3). Catalysed by dihydrofolate reductase: U0023_01700.
- 4a-Hydroxytetrahydrobiopterin => Dihydrobiopterin. 4a-Hydroxytetrahydrobiopterin <=> Dihydrobiopterin + H2O (R04734, EC 4.2.1.96). Catalysed by 4a-hydroxytetrahydrobiopterin dehydratase: U0023_09220.
- 7,8-Dihydrobiopterin => Tetrahydrobiopterin. Tetrahydrobiopterin + NADP+ <=> 7,8-Dihydrobiopterin + NADPH + H+ (R11765, EC 1.5.1.3). Catalysed by dihydrofolate reductase: U0023_01700.
- Molybdoenzyme molybdenum cofactor => Guanylyl molybdenum cofactor. Molybdoenzyme molybdenum cofactor + GTP <=> Guanylyl molybdenum cofactor + Diphosphate (R11581, EC 2.7.7.77). Catalysed by molybdenum cofactor guanylyltransferase: mobA (U0023_03800).
- Molybdoenzyme molybdenum cofactor => Cytidylyl molybdenum cofactor. Molybdoenzyme molybdenum cofactor + CTP <=> Cytidylyl molybdenum cofactor + Diphosphate (R11582, EC 2.7.7.76). Catalysed by molybdenum cofactor cytidylyltransferase: U0023_02420, U0023_04370.
- Chorismate => 4-Amino-4-deoxychorismate. Chorismate + L-Glutamine <=> 4-Amino-4-deoxychorismate + L-Glutamate (R01716, EC 2.6.1.85). Catalysed by para-aminobenzoate synthetase component II: U0023_27745; para-aminobenzoate synthetase component I: U0023_27725.
- 4-Amino-4-deoxychorismate => 4-Aminobenzoate. 4-Amino-4-deoxychorismate <=> 4-Aminobenzoate + Pyruvate (R05553, EC 4.1.3.38). Catalysed by 4-amino-4-deoxychorismate lyase: U0023_27750.
- THF-polyglutamate <=> THF-polyglutamate. ATP + THF-polyglutamate(n) + L-Glutamate <=> ADP + Orthophosphate + THF-polyglutamate(n+1) (R04241, EC 6.3.2.17). Catalysed by dihydrofolate synthase / folylpolyglutamate synthase: U0023_07475.

Modules complete in this genome
- Molybdenum cofactor biosynthesis, GTP => molybdenum cofactor (M00880)
- PreQ1 biosynthesis, GTP => 7-Aminomethyl-7-deazaguanine (M00988)
